Lactobacillus melliventris strain Hma8 (Tjmoutinho/Lactobacillus): genome-scale metabolic model of Lactobacillus melliventris
File 1218507.3.xml in the GitHub repository Tjmoutinho/Lactobacillus.

The model has 876 reactions, 964 metabolites and 434 genes. Metabolites by compartment: cytosol 869, extracellular 95.
The model file names no subsystems; reactions are grouped by the subsystem or pathway that their identifiers have in BiGG, VMH, KEGG or MetaCyc, so a group may be only a fragment of its pathway.

Subsystems (reactions, genes):
- Reactions with no subsystem: 243, 177
- Transport: 98, 78
- Exchange and demand reactions: 96, 0
- Purine metabolism: 32, 23
- Pyrimidine metabolism: 32, 28
- Galactose metabolism: 21, 20
- Porphyrin and chlorophyll metabolism: 16, 2
- Pentose phosphate pathway: 15, 17
- Glycolysis / Gluconeogenesis: 15, 25
- Amino sugar and nucleotide sugar metabolism: 13, 12
- Pentose and glucuronate interconversions: 12, 14
- Starch and sucrose metabolism: 11, 14
- Arginine and proline metabolism: 10, 6
- Glycerophospholipid metabolism: 9, 8
- Terpenoid backbone biosynthesis: 9, 8
- Alanine, aspartate and glutamate metabolism: 8, 9
- Riboflavin metabolism: 8, 5
- Thiamine metabolism: 8, 10
- One carbon pool by folate: 8, 5
- Peptidoglycan biosynthesis: 7, 4
- Lysine biosynthesis: 7, 4
- Glycine, serine and threonine metabolism: 7, 5
- Pyruvate metabolism: 7, 11
- Fructose and mannose metabolism: 7, 10
- Naphthalene degradation: 7, 2
- Ubiquinone and other terpenoid-quinone biosynthesis: 7, 3
- Nicotinate and nicotinamide metabolism: 7, 6
- Propanoate metabolism: 6, 7
- Fatty acid elongation: 6, 1
- Pantothenate and CoA biosynthesis: 6, 3
- Anthocyanin biosynthesis: 6, 1
- Sphingolipid metabolism: 5, 5
- Primary bile acid biosynthesis: 4, 1
- Cysteine and methionine metabolism: 4, 5
- Atrazine degradation: 4, 2
- Retinol metabolism: 4, 2
- Glyoxylate and dicarboxylate metabolism: 4, 5
- Valine, leucine and isoleucine degradation: 4, 2
- Geraniol degradation: 3, 1
- Chloroalkane and chloroalkene degradation: 3, 2
- Drug metabolism - cytochrome P450: 3, 1
- Glutathione metabolism: 3, 3
- Glycerolipid metabolism: 3, 4
- D-Glutamine and D-glutamate metabolism: 3, 3
- Limonene and pinene degradation: 2, 1
- Methane metabolism: 2, 5
- Vitamin B6 metabolism: 2, 2
- Taurine and hypotaurine metabolism: 2, 2
- Fatty Acid Degradation: 2, 2
- Valine, leucine and isoleucine biosynthesis: 2, 1
- Carbon fixation in photosynthetic organisms: 2, 3
- Histidine metabolism: 2, 2
- Phenylalanine, tyrosine and tryptophan biosynthesis: 2, 2
- Ether lipid metabolism: 2, 1
- Polycyclic aromatic hydrocarbon degradation: 2, 1
- Lysine degradation: 2, 1
- Tryptophan metabolism: 2, 1
- D-Alanine metabolism: 2, 2
- Carotenoid biosynthesis: 2, 2
- Glycosphingolipid biosynthesis - ganglio series: 2, 2
- Benzoate degradation: 2, 2
- C5-Branched dibasic acid metabolism: 2, 2
- Tyrosine metabolism: 2, 2
- Folate biosynthesis: 2, 1
- glycine betaine biosynthesis IV (from glycine): 2, 0
- superpathway of (Kdo)2-lipid A biosynthesis: 1, 1
- (aminomethyl)phosphonate degradation: 1, 1
- beta-Alanine metabolism: 1, 1
- Phosphonate and phosphinate metabolism: 1, 1
- 2-deoxy-D-glucose 6-phosphate degradation: 1, 1
- pyruvate fermentation to opines: 1, 1
- 2-O-alpha-mannosyl-D-glycerate degradation: 1, 1
- poly(ribitol phosphate) wall teichoic acid biosynthesis I (B. subtilis): 1, 1
- fructan biosynthesis: 1, 1
- glycerol degradation I: 1, 1
- citrate lyase activation: 1, 1
- Inositol phosphate metabolism: 1, 1
- Clavulanic acid biosynthesis: 1, 1
- Synthesis and degradation of ketone bodies: 1, 1
- Flavone and flavonol biosynthesis: 1, 1
- Butanoate metabolism: 1, 1
- Streptomycin biosynthesis: 1, 2
- rubber biosynthesis: 1, 1
- Nitrogen metabolism: 1, 1
- sophoraflavanone G biosynthesis: 1, 1
- glycerol degradation V: 1, 3
- heterolactic fermentation: 1, 1
- ATP biosynthesis: 1, 5
- Citrate cycle (TCA cycle): 1, 1
- Lipopolysaccharide biosynthesis: 1, 1
- superpathway of methylglyoxal degradation: 1, 4
- dibenzothiophene desulfurization: 1, 1
- lactose degradation II: 1, 1
- Cyanoamino acid metabolism: 1, 1
- Metabolism of xenobiotics by cytochrome P450: 1, 1
- Ascorbate and aldarate metabolism: 1, 1
- vicianin bioactivation: 1, 2
- L-lysine biosynthesis V: 1, 1
- Drug metabolism - other enzymes: 1, 1
- sedoheptulose bisphosphate bypass: 1, 3
- Polyketide sugar unit biosynthesis: 1, 1
- pentose phosphate pathway (oxidative branch) I: 1, 1
- heptadecane biosynthesis: 1, 0
- L-isoleucine degradation I: 1, 0
- enterobacterial common antigen biosynthesis: 1, 0
- L-leucine degradation I: 1, 0
- Fatty acid biosynthesis: 1, 0
- superpathway of chorismate metabolism: 1, 0

Biomass reaction GramPositiveBiomass auto biomass: 41.2914 ATP + 0.00793966 NAD + 0.00793966 NADP + 0.00793966 CoA + 0.00793966 FAD + 0.00793966 Pyridoxal phosphate + 0.00793966 S-Adenosyl-L-methionine + 0.261005 L-Glutamate + 0.00793966 Heme + 0.00793966 Mn2+ + 0.409331 Glycine + 0.00793966 Zn2+ + 0.267561 L-Alanine + 0.0424026 GTP + 0.323695 L-Lysine + 0.148326 L-Aspartate + 0.00793966 GSH + 0.00793966 Sulfate + 0.193398 L-Arginine + 0.0261242 CTP + 0.261005 L-Glutamine + 0.216753 L-Serine + 0.00793966 TPP + 0.00793966 Cu2+ + 0.113498 L-Methionine + 0.0282247 UTP + 0.00793966 Ca2+ + 0.0544956 L-Tryptophan + 0.176189 L-Phenylalanine + 41.257 H+ + 0.11104 L-Tyrosine + 0.056954 L-Cysteine + 0.00793966 Tetrahydrofolate + 0.00793966 Cl- + 0.34746 L-Leucine + 0.0173332 dATP + 0.00793966 Putrescine + 0.0819482 L-Histidine + 0.161028 L-Proline + 0.148326 L-Asparagine + 0.00793966 Co2+ + 0.307716 L-Valine + 0.186842 L-Threonine + 0.00793966 Calomide + 0.00793966 10-Formyltetrahydrofolate + 0.00793966 K+ + 0.00793966 Riboflavin + 0.00954417 dGTP + 0.00793966 Mg + 0.00793966 Spermidine + 0.270429 L-Isoleucine + 0.00793966 5-Methyltetrahydrofolate + 0.00954417 dCTP + 0.0173332 TTP + 0.00793966 Siroheme + 0.00180606 Bactoprenyl diphosphate + 0.00793966 Fe2+ + 0.00793966 fe3 + 0.00180606 tcam + 0.00793966 ACP + 0.00793966 2-Demethylmenaquinone 8 + 0.00793966 Menaquinone 8 + 0.00858713 phosphatidylethanolamine dioctadecanoyl + 0.00858713 Phosphatidylglycerol dioctadecanoyl + 0.00793966 Ubiquinone-8 + 0.00180606 Peptidoglycan polymer (n subunits) + 0.00180606 glycerol teichoic acid (n=45), linked, unsubstituted + 0.00180606 glycerol teichoic acid (n=45), linked, D-ala substituted + 0.00180606 glycerol teichoic acid (n=45), linked, glucose substituted + 0.00858713 Diisoheptadecanoylphosphatidylethanolamine + 0.00858713 Dianteisoheptadecanoylphosphatidylethanolamine + 0.00858713 Diisoheptadecanoylphosphatidylglycerol + 0.00858713 Dianteisoheptadecanoylphosphatidylglycerol + 0.00180606 Stearoyllipoteichoic acid (n=24), linked, unsubstituted + 0.00180606 Isoheptadecanoyllipoteichoic acid (n=24), linked, unsubstituted + 0.00180606 Anteisoheptadecanoyllipoteichoic acid (n=24), linked, unsubstituted + 0.00180606 Stearoyllipoteichoic acid (n=24), linked, glucose substituted + 0.00180606 Isoheptadecanoyllipoteichoic acid (n=24), linked, glucose substituted + 0.00180606 Anteisoheptadecanoyllipoteichoic acid (n=24), linked, glucose substituted + 0.00180606 Stearoyllipoteichoic acid (n=24), linked, N-acetyl-D-glucosamine + 0.00180606 Isoheptadecanoyllipoteichoic acid (n=24), linked, N-acetyl-D-glucosamine + 0.00180606 Anteisoheptadecanoyllipoteichoic acid (n=24), linked, N-acetyl-D-glucosamine + 0.00180606 Stearoyllipoteichoic acid (n=24), linked, D-alanine substituted + 0.00180606 Isoheptadecanoyllipoteichoic acid (n=24), linked, D-alanine substituted + 0.00180606 Anteisoheptadecanoyllipoteichoic acid (n=24), linked, D-alanine substituted + 0.00858713 Stearoylcardiolipin (B. subtilis) + 0.00858713 Isoheptadecanoylcardiolipin (B. subtilis) + 0.00858713 Anteisoheptadecanoylcardiolipin (B. subtilis) + Protein biosynthesis + DNA replication + RNA transcription => 45.354 H2O + 41.257 ADP + 41.2491 Phosphate + 0.184901 PPi + 0.00793966 Dimethylbenzimidazole + 0.00793966 Cobinamide + Biomass + 0.00793966 apo-ACP + 0.00722423 Peptidoglycan polymer (n-1 subunits)